A KEGG organism pathway
Organism: Bombyx mandarina (wild silkworm) (Eukaryotes > Animals > Insects > Lepidoptera)
Genes are placed on KEGG's reference pathway by orthology. The organism may not use every step.

Reaction sequence 1 (genes listed for only part of it):
1. L-Tyrosine <=> 3-(4-Hydroxyphenyl)pyruvate. L-Tyrosine + 2-Oxoglutarate <=> 3-(4-Hydroxyphenyl)pyruvate + L-Glutamate (R00734, EC 2.6.1.1, 2.6.1.5). Catalysed by tyrosine aminotransferase: Tat (114248338); aspartate aminotransferase, cytoplasmic: Got1 (114249957); aspartate aminotransferase, mitochondrial: Got2 (114246052).
2. 3-(4-Hydroxyphenyl)pyruvate => Homogentisate. Reaction R02521. No gene is listed for this step.
3. Homogentisate => 4-Maleylacetoacetate. Homogentisate + Oxygen <=> 4-Maleylacetoacetate (R02519, EC 1.13.11.5). Catalysed by homogentisate 1,2-dioxygenase: hgo (114251464).
4. 4-Maleylacetoacetate <=> 4-Fumarylacetoacetate (R03181, EC 5.2.1.2). Catalysed by maleylacetoacetate isomerase: GSTz2 (114247142), GSTz1 (114250888).
5. 4-Fumarylacetoacetate => Acetoacetate + Fumarate. Acetoacetate + Fumarate <=> 4-Fumarylacetoacetate + H2O (R01364, EC 3.7.1.2). Catalysed by fumarylacetoacetase: Faa (114250871).

Reaction sequence 2 (genes listed for only part of it):
1. L-Tyrosine => 3,4-Dihydroxy-L-phenylalanine. Tetrahydrobiopterin + L-Tyrosine + Oxygen <=> 3,4-Dihydroxy-L-phenylalanine + Dihydrobiopterin + H2O (R01815, EC 1.14.16.2). Catalysed by tyrosine 3-monooxygenase: ple (114244521).
2. 3,4-Dihydroxy-L-phenylalanine => Dopamine. 3,4-Dihydroxy-L-phenylalanine <=> Dopamine + CO2 (R02080, EC 4.1.1.28). Catalysed by aromatic-L-amino-acid/L-tryptophan decarboxylase: 114248386, 114252062.
3. Dopamine => L-Noradrenaline. Dopamine + 2 Ascorbate + Oxygen <=> L-Noradrenaline + 2 Monodehydroascorbate + H2O (R02535, EC 1.14.17.1). Catalysed by dopamine beta-monooxygenase: Tbh (114239450).
4. L-Noradrenaline => L-Adrenaline. Reaction R02533. No gene is listed for this step.

Further reactions:
* 3,4-Dihydroxyphenylacetaldehyde => 3,4-Dihydroxyphenylacetate. 3,4-Dihydroxyphenylacetaldehyde + NAD+ + H2O <=> 3,4-Dihydroxyphenylacetate + NADH + H+ (R03300, EC 1.2.1.5). Catalysed by aldehyde dehydrogenase (NAD(P)+): 114239410.
* 3,4-Dihydroxyphenylacetaldehyde => 3,4-Dihydroxyphenylacetate. 3,4-Dihydroxyphenylacetaldehyde + NADP+ + H2O <=> 3,4-Dihydroxyphenylacetate + NADPH + H+ (R03302, EC 1.2.1.5). Catalysed by aldehyde dehydrogenase (NAD(P)+): 114239410.
* L-Dopachrome <=> 5,6-Dihydroxyindole-2-carboxylate (R03673, EC 5.3.3.12). Catalysed by dopachrome tautomerase: 114240104, 114240105, 114240199, 114240221, 114240222, 114243745, 114243750, 114245737, 114245738, 114245740, 114245769, 114245811, 114245812, 114245834, Y-fb (114251500), Y-fa (114251509), 114252251, 114252906.
* L-Tyrosine => Tyramine. L-Tyrosine <=> Tyramine + CO2 (R00736, EC 4.1.1.28). Catalysed by aromatic-L-amino-acid/L-tryptophan decarboxylase: 114248386, 114252062.
* 4-Hydroxyphenylacetaldehyde <=> 4-Hydroxyphenylacetate. 4-Hydroxyphenylacetaldehyde + NAD+ + H2O <=> 4-Hydroxyphenylacetate + NADH + H+ (R02695, EC 1.2.1.5). Catalysed by aldehyde dehydrogenase (NAD(P)+): 114239410.
* 4-Hydroxyphenylacetaldehyde <=> 4-Hydroxyphenylacetate. 4-Hydroxyphenylacetaldehyde + NADP+ + H2O <=> 4-Hydroxyphenylacetate + NADPH + H+ (R02697, EC 1.2.1.5). Catalysed by aldehyde dehydrogenase (NAD(P)+): 114239410.
* 3-(4-Hydroxyphenyl)pyruvate <=> 2-Hydroxy-3-(4-hydroxyphenyl)propenoate (R03342, EC 5.3.2.1). Catalysed by phenylpyruvate tautomerase: Mif (114246772), 114247038.
* 3-Methoxy-4-hydroxyphenylacetaldehyde => Homovanillate. 3-Methoxy-4-hydroxyphenylacetaldehyde + NAD+ + H2O <=> Homovanillate + NADH + H+ (R04888, EC 1.2.1.5). Catalysed by aldehyde dehydrogenase (NAD(P)+): 114239410.
* 3-Methoxy-4-hydroxyphenylacetaldehyde => Homovanillate. 3-Methoxy-4-hydroxyphenylacetaldehyde + NADP+ + H2O <=> Homovanillate + NADPH + H+ (R04889, EC 1.2.1.5). Catalysed by aldehyde dehydrogenase (NAD(P)+): 114239410.
* 3,4-Dihydroxymandelaldehyde <=> 3,4-Dihydroxymandelate. 3,4-Dihydroxymandelaldehyde + NAD+ + H2O <=> 3,4-Dihydroxymandelate + NADH + H+ (R04882, EC 1.2.1.5). Catalysed by aldehyde dehydrogenase (NAD(P)+): 114239410.
* 3,4-Dihydroxymandelaldehyde <=> 3,4-Dihydroxymandelate. 3,4-Dihydroxymandelaldehyde + NADP+ + H2O <=> 3,4-Dihydroxymandelate + NADPH + H+ (R04883, EC 1.2.1.5). Catalysed by aldehyde dehydrogenase (NAD(P)+): 114239410.
* 3-Methoxy-4-hydroxyphenylglycolaldehyde => 3-Methoxy-4-hydroxymandelate. 3-Methoxy-4-hydroxyphenylglycolaldehyde + NAD+ + H2O <=> 3-Methoxy-4-hydroxymandelate + NADH + H+ (R04891, EC 1.2.1.5). Catalysed by aldehyde dehydrogenase (NAD(P)+): 114239410.
* 3-Methoxy-4-hydroxyphenylglycolaldehyde => 3-Methoxy-4-hydroxymandelate. 3-Methoxy-4-hydroxyphenylglycolaldehyde + NADP+ + H2O <=> 3-Methoxy-4-hydroxymandelate + NADPH + H+ (R04892, EC 1.2.1.5). Catalysed by aldehyde dehydrogenase (NAD(P)+): 114239410.

Other genes on the map:
* Tdc2 (114250590): tyrosine decarboxylase isoform X1 [K22329; EC 4.1.1.25]

This pathway is Tyrosine metabolism - Bombyx mandarina (wild silkworm).
KEGG pathway bman00350
Class: Metabolism > Amino acid metabolism
